Organism: Ceratophyllum demersum
Source: MapMan bin assignment (PLAZA 5.0)

Genes assigned to this bin (2):
- CDE02G3944
- CDE08G0471

MapMan bin: Carbohydrate metabolism > gluconeogenesis > cytosolic fructose-1,6-bisphosphatase
Identifier: 3.10.3
Parent bin: Carbohydrate metabolism > gluconeogenesis
